Lelliottia_amnigena_S18_bc18__testmultiplegenomes_RAST_fbamodel_SEED_model (TheMEMOLab/SalmonMicrobialGenomeAtlas_SMGA): Peptidoglycan biosynthesis
Organism: Lelliottia amnigena
7 reactions and 5 genes.
The model file names no subsystems; reactions are grouped by the subsystem or pathway that their identifiers have in BiGG, VMH, KEGG or MetaCyc, so a group may be only a fragment of its pathway.

reaction | equation | compartment | EC | gene rule | PMID
UDP-N-acetylmuramoyl-L-alanyl-D-glutamyl-L-lysine:alanyl-D-alanine | ATP + Ala-Ala + UDP-N-acetylmuramoyl-L-alanyl-gamma-D-glutamyl-L-lysine → ADP + Phosphate + H+ + UDPMurAc(oyl-L-Ala-D-gamma-Glu-L-Lys-D-Ala-D-Ala) | cytosol_0 | 6.3.2.10 | Lelliottia_amnigena_S18_bc18__testmultiplegenomes.RAST.CDS.3603 | -
UDPMurAcoyl L Ala D gamma Glu L Lys D Ala D Ala undecaprenyl phosphate phospho N acetylmuramoyl pentapeptide transferase | Undecaprenylphosphate + UDPMurAc(oyl-L-Ala-D-gamma-Glu-L-Lys-D-Ala-D-Ala) ⇌ UMP + MurAc(oyl-L-Ala-D-gamma-Glu-L-Lys-D-Ala-D-Ala)-diphospho- undecaprenol | cytosol_0 | 2.7.8.13 | Lelliottia_amnigena_S18_bc18__testmultiplegenomes.RAST.CDS.3604 | -
UDP N acetylmuramoyl L alanyl gamma D glutamyl meso 2 6 diaminopimeloyl D alanyl D alanine undecaprenyl phosphate phospho N acetylmuramoyl pentapeptide transferase | Undecaprenylphosphate + UDP-N-acetylmuramoyl-L-alanyl-D-glutamyl-6-carboxy-L-lysyl-D-alanyl- D-alanine ⇌ UMP + Undecaprenyl-diphospho-N-acetylmuramoyl-L-alanyl-D-glutamyl-meso-2-6-diaminopimeloyl-D-alanyl-D-alanine | cytosol_0 | 2.7.8.13 | Lelliottia_amnigena_S18_bc18__testmultiplegenomes.RAST.CDS.3604 | -
UDP N acetyl D glucosamine undecaprenyl diphospho N acetylmuramoyl L alanyl gamma D glutamyl meso 2 6 diaminopimeloyl D alanyl D alanine 4 beta N acetylglucosaminlytransferase | UDP-N-acetylglucosamine + Undecaprenyl-diphospho-N-acetylmuramoyl-L-alanyl-D-glutamyl-meso-2-6-diaminopimeloyl-D-alanyl-D-alanine ⇌ UDP + Undecaprenyl-diphospho-N-acetylmuramoyl--N-acetylglucosamine-L-ala-D-glu-meso-2-6-diaminopimeloyl-D-ala-D-ala | cytosol_0 | 2.4.1.227 | Lelliottia_amnigena_S18_bc18__testmultiplegenomes.RAST.CDS.3607 | -
UDP N acetyl D glucosamine N acetyl alpha D muramyloyl L Ala gamma D Glu L Lys D Ala D Ala diphosphoundecaprenol 4 beta N acetylglucosaminlytransferase | UDP-N-acetylglucosamine + MurAc(oyl-L-Ala-D-gamma-Glu-L-Lys-D-Ala-D-Ala)-diphospho- undecaprenol ⇌ UDP + Undecaprenyl-diphospho-N-acetylmuramoyl-(N-acetylglucosamine)-L-alanyl-gamma-D-glutamyl-L-lysyl-D-alanyl-D-alanine | cytosol_0 | 2.4.1.227 | Lelliottia_amnigena_S18_bc18__testmultiplegenomes.RAST.CDS.3607 | -
Undecaprenyl diphospho N acetylmuramoyl N acetylglucosamine L alanyl gamma D glutamyl L lysyl D alanyl D alanine ammonia ligase ADP forming | ATP + NH3 + Undecaprenyl-diphospho-N-acetylmuramoyl-(N-acetylglucosamine)-L-alanyl-gamma-D-glutamyl-L-lysyl-D-alanyl-D-alanine → ADP + Phosphate + H+ + Undecaprenyl-diphospho-N-acetylmuramoyl-(N-acetylglucosamine)-L-alanyl-D-isoglutaminyl-L-lysyl-D-alanyl-D-alanine | cytosol_0 | 6.3.5.- | Lelliottia_amnigena_S18_bc18__testmultiplegenomes.RAST.CDS.2779 | -
Undecaprenyl-diphosphate phosphohydrolase | H2O + Bactoprenyl diphosphate → Phosphate + 2 H+ + Undecaprenylphosphate | cytosol_0 | 3.6.1.27 | Lelliottia_amnigena_S18_bc18__testmultiplegenomes.RAST.CDS.2074 | -